Clusters of the STRING functional association network
Organism: Glycine max

Mixed, incl. Protein BRANCHLESS TRICHOME-like, and Myb family transcription factor HRS1-like: I1JW88_SOYBN, I1K1C4_SOYBN, I1KEY5_SOYBN, BZIP64, I1M106_SOYBN, I1MUC8_SOYBN, I1NID9_SOYBN, K7K8I7_SOYBN, K7KHM7_SOYBN, K7KSI9_SOYBN, K7L3W7_SOYBN, K7MAT9_SOYBN, K7MJF4_SOYBN
Mixed, incl. Endoribonuclease YbeY, conserved site, and Transcription activator GLK1/2-like: I1JW88_SOYBN, I1KEY5_SOYBN, I1NID9_SOYBN, K7K8I7_SOYBN, K7KHM7_SOYBN
Protein BRANCHLESS TRICHOME-like, and Myb family transcription factor HRS1-like: I1K1C4_SOYBN, I1M106_SOYBN, I1MUC8_SOYBN, K7L3W7_SOYBN, K7MAT9_SOYBN
Transposase-like protein DAYSLEEPER, and BED zinc finger: GLYMA_U007500, A0A0R0EGM3, A0A0R0EIN7, A0A0R0EJP5, A0A0R0EZ27, A0A0R0F023, A0A0R0FAF2, A0A0R0FHE0, A0A0R0FQL7, A0A0R0FWI8, A0A0R0GCP0, A0A0R0GCV9, A0A0R0GKG0, A0A0R0GLD0, A0A0R0H5G3, A0A0R0HI93, A0A0R0HKF1, A0A0R0HS05, A0A0R0HS56, A0A0R0HSN2, A0A0R0I5X3, A0A0R0I7Y2, A0A0R0IEY1, A0A0R0IF54, A0A0R0J382, A0A0R0J9E4, A0A0R0JDM4, A0A0R0JLZ7, A0A0R0JP60, LOC102659753, A0A0R0JYP2, A0A0R0K6W7, A0A0R0K710, A0A0R0KD83, A0A0R0KFA9, A0A0R0KG63, A0A0R0KGL7, A0A0R0KGS3, A0A0R0KNR3, A0A0R0KPT7, A0A0R0KQJ8, A0A0R0KXL2, A0A0R0LDV7, K7K1U4_SOYBN, K7K8N7_SOYBN, K7KBU7_SOYBN, K7KP21_SOYBN, K7L2T8_SOYBN, K7LD09_SOYBN, K7LKR7_SOYBN, K7M0M3_SOYBN, K7M7C6_SOYBN, K7MDE2_SOYBN, K7MF52_SOYBN, K7MGG8_SOYBN, K7MLB0_SOYBN, K7MMJ9_SOYBN, K7MXN2_SOYBN, K7N248_SOYBN
Transposase-like protein DAYSLEEPER, and Domain of unknown function DUF659: GLYMA_U007500, A0A0R0EGM3, A0A0R0EIN7, A0A0R0EJP5, A0A0R0EZ27, A0A0R0F023, A0A0R0FAF2, A0A0R0FHE0, A0A0R0FQL7, A0A0R0FWI8, A0A0R0GCP0, A0A0R0GCV9, A0A0R0GKG0, A0A0R0GLD0, A0A0R0H5G3, A0A0R0HI93, A0A0R0HKF1, A0A0R0HS56, A0A0R0HSN2, A0A0R0I5X3, A0A0R0I7Y2, A0A0R0IEY1, A0A0R0IF54, A0A0R0J382, A0A0R0J9E4, A0A0R0JDM4, A0A0R0JLZ7, A0A0R0JP60, LOC102659753, A0A0R0JYP2, A0A0R0K6W7, A0A0R0K710, A0A0R0KFA9, A0A0R0KG63, A0A0R0KGS3, A0A0R0KNR3, A0A0R0KPT7, A0A0R0KQJ8, A0A0R0KXL2, K7K1U4_SOYBN, K7K8N7_SOYBN, K7KBU7_SOYBN, K7KP21_SOYBN, K7L2T8_SOYBN, K7LD09_SOYBN, K7LKR7_SOYBN, K7M0M3_SOYBN, K7M7C6_SOYBN, K7MDE2_SOYBN, K7MF52_SOYBN, K7MGG8_SOYBN, K7MLB0_SOYBN, K7MMJ9_SOYBN, K7MXN2_SOYBN
Transposase-like protein DAYSLEEPER, and BED zinc finger: GLYMA_U007500, A0A0R0EGM3, A0A0R0EIN7, A0A0R0EJP5, A0A0R0EZ27, A0A0R0FAF2, A0A0R0FHE0, A0A0R0FQL7, A0A0R0FWI8, A0A0R0GCP0, A0A0R0GCV9, A0A0R0GLD0, A0A0R0HI93, A0A0R0HKF1, A0A0R0HSN2, A0A0R0I5X3, A0A0R0I7Y2, A0A0R0IEY1, A0A0R0IF54, A0A0R0J382, A0A0R0J9E4, A0A0R0JDM4, A0A0R0JLZ7, A0A0R0JP60, LOC102659753, A0A0R0JYP2, A0A0R0K6W7, A0A0R0KG63, A0A0R0KGS3, A0A0R0KXL2, K7K1U4_SOYBN, K7K8N7_SOYBN, K7KBU7_SOYBN, K7KP21_SOYBN, K7L2T8_SOYBN, K7LD09_SOYBN, K7LKR7_SOYBN, K7M0M3_SOYBN, K7M7C6_SOYBN, K7MDE2_SOYBN, K7MF52_SOYBN, K7MGG8_SOYBN, K7MLB0_SOYBN, K7MMJ9_SOYBN, K7MXN2_SOYBN
Transposase-like protein DAYSLEEPER, and BED zinc finger: GLYMA_U007500, A0A0R0EGM3, A0A0R0EJP5, A0A0R0EZ27, A0A0R0FAF2, A0A0R0FHE0, A0A0R0FQL7, A0A0R0FWI8, A0A0R0GCP0, A0A0R0GCV9, A0A0R0HKF1, A0A0R0I5X3, A0A0R0I7Y2, A0A0R0IEY1, A0A0R0IF54, A0A0R0J382, A0A0R0JDM4, A0A0R0JLZ7, A0A0R0JP60, LOC102659753, A0A0R0K6W7, A0A0R0KGS3, A0A0R0KXL2, K7K1U4_SOYBN, K7K8N7_SOYBN, K7KBU7_SOYBN, K7KP21_SOYBN, K7L2T8_SOYBN, K7LD09_SOYBN, K7LKR7_SOYBN, K7M0M3_SOYBN, K7M7C6_SOYBN, K7MDE2_SOYBN, K7MF52_SOYBN, K7MGG8_SOYBN, K7MLB0_SOYBN, K7MMJ9_SOYBN, K7MXN2_SOYBN
Domain of unknown function (DUF4413), and BED zinc finger: A0A0R0EGM3, A0A0R0EJP5, A0A0R0EZ27, A0A0R0FAF2, A0A0R0FQL7, A0A0R0GCV9, A0A0R0HKF1, A0A0R0I5X3, A0A0R0I7Y2, A0A0R0IF54, A0A0R0J382, A0A0R0JP60, LOC102659753, A0A0R0KGS3, A0A0R0KXL2, K7K1U4_SOYBN, K7K8N7_SOYBN, K7KBU7_SOYBN, K7KP21_SOYBN, K7L2T8_SOYBN, K7LD09_SOYBN, K7LKR7_SOYBN, K7M0M3_SOYBN, K7MDE2_SOYBN, K7MF52_SOYBN, K7MGG8_SOYBN, K7MLB0_SOYBN, K7MMJ9_SOYBN
Domain of unknown function (DUF4413), and BED zinc finger: A0A0R0EGM3, A0A0R0EJP5, A0A0R0EZ27, A0A0R0FAF2, A0A0R0GCV9, A0A0R0HKF1, A0A0R0JP60, LOC102659753, A0A0R0KGS3, K7K1U4_SOYBN, K7K8N7_SOYBN, K7KP21_SOYBN, K7L2T8_SOYBN, K7LD09_SOYBN, K7LKR7_SOYBN, K7M0M3_SOYBN, K7MDE2_SOYBN, K7MF52_SOYBN, K7MLB0_SOYBN, K7MMJ9_SOYBN
Domain of unknown function (DUF4413), and BED zinc finger: A0A0R0EGM3, A0A0R0EJP5, A0A0R0EZ27, A0A0R0FAF2, A0A0R0JP60, LOC102659753, A0A0R0KGS3, K7LD09_SOYBN, K7LKR7_SOYBN, K7M0M3_SOYBN, K7MDE2_SOYBN, K7MF52_SOYBN, K7MLB0_SOYBN, K7MMJ9_SOYBN
Mixed, incl. BED zinc finger, and BED zinc finger: A0A0R0EGM3, A0A0R0EJP5, LOC102659753, K7M0M3_SOYBN, K7MLB0_SOYBN
hAT-like transposase, RNase-H fold, and BED zinc finger: A0A0R0EZ27, A0A0R0FAF2, A0A0R0JP60, K7LKR7_SOYBN, K7MF52_SOYBN, K7MMJ9_SOYBN
Transposase-like protein DAYSLEEPER, and Minus-end-directed microtubule motor activity: GLYMA_U007500, A0A0R0GCP0, A0A0R0JLZ7, A0A0R0K6W7, K7MXN2_SOYBN
BED zinc finger, and hAT-like transposase, RNase-H fold: A0A0R0F023, A0A0R0GKG0, A0A0R0H5G3, A0A0R0KFA9, A0A0R0KNR3, A0A0R0KPT7, A0A0R0KQJ8
hAT-like transposase, RNase-H fold, and BED zinc finger: A0A0R0HS05, A0A0R0KD83, A0A0R0KGL7, A0A0R0LDV7, K7N248_SOYBN
DDE transposase sub-family, and hAT-like transposase, RNase-H fold: A0A0R0ETG6, A0A0R0GDX6, A0A0R0JWV4, K7L5S9_SOYBN, K7LD22_SOYBN
hAT-like transposase, RNase-H fold, and Domain of unknown function DUF659: A0A0R0GBQ5, A0A0R0I528, A0A0R0I8S8, A0A0R0L9G9, K7KWL0_SOYBN
Mixed, incl. Regulation of cell fate determination, and Chloroplast rRNA processing: C6TJJ8_SOYBN, I1JS33_SOYBN, I1KWE5_SOYBN, I1LY79_SOYBN, I1NCQ2_SOYBN, I1NCR2_SOYBN, K7L5F9_SOYBN
Mixed, incl. Harbinger transposase-derived nuclease domain, and hAT-like transposase, RNase-H fold: A0A0R0E977, A0A0R0I7D1, A0A0R0KFT3, A0A0R0KSP5, K7K924_SOYBN, K7MGT9_SOYBN, K7N231_SOYBN
Zinc finger, PMZ-type, and BED zinc finger: A0A0R0E7Z5, A0A0R0EJM4, A0A0R0F8L7, A0A0R0F9G8, A0A0R0FLV7, LOC106796566, A0A0R0GQE5, A0A0R0GWJ1, LOC100817502, A0A0R0HZT4, A0A0R0I156, A0A0R0I8W9, A0A0R0JYG8, A0A0R0K9E4, A0A0R0KFE5, A0A0R0KPG3, LOC100795835, A0A0R0KT33, A0A0R0L835, I1JQY9_SOYBN, I1JVW1_SOYBN, I1KFM9_SOYBN, I1KGZ4_SOYBN, I1L023_SOYBN, I1L7C4_SOYBN, I1LDU2_SOYBN, I1LIE2_SOYBN, I1MD96_SOYBN, I1MFY4_SOYBN, I1MGI3_SOYBN, K7KEW0_SOYBN, K7L0T3_SOYBN, K7L1H3_SOYBN, K7L2J4_SOYBN, K7L584_SOYBN, K7L8X1_SOYBN, K7L9H2_SOYBN, K7LA07_SOYBN, K7LB16_SOYBN, K7LBQ8_SOYBN, K7LCF8_SOYBN, K7LCW2_SOYBN, K7LJE7_SOYBN, K7M034_SOYBN, K7M039_SOYBN, K7M3Z1_SOYBN, K7M8S6_SOYBN, K7MCB9_SOYBN, K7MDC1_SOYBN, K7MJV8_SOYBN, K7ML33_SOYBN, K7MPQ6_SOYBN, K7MR51_SOYBN, K7MYC0_SOYBN, K7N084_SOYBN, K7N2H4_SOYBN, K7N523_SOYBN
Zinc finger, PMZ-type, and BED zinc finger: A0A0R0E7Z5, A0A0R0F8L7, A0A0R0F9G8, A0A0R0FLV7, LOC106796566, A0A0R0GQE5, A0A0R0GWJ1, LOC100817502, A0A0R0HZT4, A0A0R0I156, A0A0R0I8W9, A0A0R0JYG8, A0A0R0KFE5, A0A0R0KPG3, LOC100795835, A0A0R0L835, I1JQY9_SOYBN, I1JVW1_SOYBN, I1KFM9_SOYBN, I1KGZ4_SOYBN, I1L023_SOYBN, I1L7C4_SOYBN, I1LDU2_SOYBN, I1LIE2_SOYBN, I1MD96_SOYBN, I1MFY4_SOYBN, I1MGI3_SOYBN, K7KEW0_SOYBN, K7L1H3_SOYBN, K7L2J4_SOYBN, K7L584_SOYBN, K7L9H2_SOYBN, K7LA07_SOYBN, K7LB16_SOYBN, K7LBQ8_SOYBN, K7LCF8_SOYBN, K7LCW2_SOYBN, K7LJE7_SOYBN, K7M034_SOYBN, K7M039_SOYBN, K7M3Z1_SOYBN, K7M8S6_SOYBN, K7MCB9_SOYBN, K7MDC1_SOYBN, K7MJV8_SOYBN, K7ML33_SOYBN, K7MPQ6_SOYBN, K7MYC0_SOYBN, K7N084_SOYBN, K7N2H4_SOYBN
Zinc finger, PMZ-type, and BED zinc finger: A0A0R0E7Z5, A0A0R0F9G8, A0A0R0FLV7, LOC106796566, A0A0R0GWJ1, LOC100817502, A0A0R0HZT4, A0A0R0I8W9, A0A0R0JYG8, A0A0R0KFE5, A0A0R0KPG3, A0A0R0L835, I1JQY9_SOYBN, I1JVW1_SOYBN, I1KFM9_SOYBN, I1KGZ4_SOYBN, I1L023_SOYBN, I1L7C4_SOYBN, I1LDU2_SOYBN, I1LIE2_SOYBN, I1MD96_SOYBN, I1MFY4_SOYBN, I1MGI3_SOYBN, K7KEW0_SOYBN, K7L1H3_SOYBN, K7L2J4_SOYBN, K7L584_SOYBN, K7L9H2_SOYBN, K7LB16_SOYBN, K7LBQ8_SOYBN, K7LCF8_SOYBN, K7LCW2_SOYBN, K7LJE7_SOYBN, K7M034_SOYBN, K7M039_SOYBN, K7M3Z1_SOYBN, K7M8S6_SOYBN, K7MCB9_SOYBN, K7MDC1_SOYBN, K7MJV8_SOYBN, K7ML33_SOYBN, K7MPQ6_SOYBN, K7MYC0_SOYBN, K7N084_SOYBN, K7N2H4_SOYBN
Zinc finger, PMZ-type, and BED zinc finger: LOC106796566, A0A0R0GWJ1, LOC100817502, A0A0R0I8W9, A0A0R0JYG8, I1JVW1_SOYBN, I1KFM9_SOYBN, I1L023_SOYBN, I1L7C4_SOYBN, I1LIE2_SOYBN, I1MD96_SOYBN, I1MFY4_SOYBN, I1MGI3_SOYBN, K7L2J4_SOYBN, K7L584_SOYBN, K7LB16_SOYBN, K7LBQ8_SOYBN, K7LCF8_SOYBN, K7LCW2_SOYBN, K7LJE7_SOYBN, K7M034_SOYBN, K7M039_SOYBN, K7MCB9_SOYBN, K7MJV8_SOYBN, K7ML33_SOYBN, K7MPQ6_SOYBN, K7N2H4_SOYBN
Mixed, incl. DDE transposase sub-family, and BED zinc finger: LOC106796566, A0A0R0GWJ1, LOC100817502, A0A0R0I8W9, A0A0R0JYG8, I1JVW1_SOYBN, I1KFM9_SOYBN, I1L023_SOYBN, I1L7C4_SOYBN, I1LIE2_SOYBN, I1MD96_SOYBN, I1MGI3_SOYBN, K7L584_SOYBN, K7LB16_SOYBN, K7LJE7_SOYBN, K7M034_SOYBN, K7M039_SOYBN, K7MCB9_SOYBN, K7MJV8_SOYBN, K7ML33_SOYBN, K7MPQ6_SOYBN, K7N2H4_SOYBN
Mixed, incl. DDE transposase sub-family, and BED zinc finger: LOC106796566, A0A0R0GWJ1, LOC100817502, I1JVW1_SOYBN, I1KFM9_SOYBN, I1L023_SOYBN, I1L7C4_SOYBN, I1MD96_SOYBN, K7LB16_SOYBN, K7LJE7_SOYBN, K7M034_SOYBN, K7M039_SOYBN, K7MJV8_SOYBN, K7ML33_SOYBN, K7MPQ6_SOYBN, K7N2H4_SOYBN
MuDR family transposase, and MULE transposase domain: I1L7C4_SOYBN, I1MD96_SOYBN, K7M034_SOYBN, K7MJV8_SOYBN, K7MPQ6_SOYBN
Mixed, incl. MuDR family transposase, and Positive regulation of circadian rhythm: LOC106796566, LOC100817502, I1KFM9_SOYBN, I1L023_SOYBN, K7LJE7_SOYBN, K7M039_SOYBN, K7N2H4_SOYBN
Mixed, incl. Zinc finger, PMZ-type, and BED zinc finger: A0A0R0HZT4, A0A0R0KFE5, A0A0R0KPG3, A0A0R0L835, I1JQY9_SOYBN, I1KGZ4_SOYBN, I1LDU2_SOYBN, K7KEW0_SOYBN, K7L1H3_SOYBN, K7L9H2_SOYBN, K7M8S6_SOYBN, K7MDC1_SOYBN, K7MYC0_SOYBN, K7N084_SOYBN
Mixed, incl. Serine/threonine phosphatases, family 2C, catalytic domain, and MULE transposase domain: A0A0R0L835, I1JQY9_SOYBN, I1KGZ4_SOYBN, I1LDU2_SOYBN, K7KEW0_SOYBN, K7L1H3_SOYBN
Mixed, incl. poly(A) binding, and Positive regulation of mRNA processing: A0A0R0J3B8, A0A0R0JJF7, I1JTH5_SOYBN, I1JVD0_SOYBN, I1LEP1_SOYBN, I1MYA1_SOYBN, K7L325_SOYBN
Mixed, incl. MuDR family transposase, and BED zinc finger: A0A0R0KFE5, K7L9H2_SOYBN, K7M8S6_SOYBN, K7MDC1_SOYBN, K7MYC0_SOYBN, K7N084_SOYBN
Harbinger transposase-derived nuclease domain, and hAT-like transposase, RNase-H fold: A0A0R0FAE7, A0A0R0FBB8, A0A0R0FC38, A0A0R0FP77, A0A0R0G463, A0A0R0GAB1, A0A0R0GC87, A0A0R0GCI2, A0A0R0GDT5, A0A0R0GFT7, A0A0R0ISQ7, A0A0R0JUU4, A0A0R0K953, A0A0R0KID8, A0A0R0KKL2, A0A0R0L3Z7, A0A0R0L4R7, A0A0R0L5H2, A0A0R0L8K5, A0A0R0LFI4, A0A0R0LJV4, K7K3E4_SOYBN, K7KJY6_SOYBN, K7L8Q9_SOYBN, K7MRA6_SOYBN, K7MRK9_SOYBN, K7MWK5_SOYBN, K7N281_SOYBN
Mixed, incl. Harbinger transposase-derived nuclease domain, and BED zinc finger: A0A0R0FBB8, A0A0R0FP77, A0A0R0G463, A0A0R0GDT5, A0A0R0JUU4, A0A0R0K953, A0A0R0KID8, A0A0R0KKL2, A0A0R0L5H2, K7KJY6_SOYBN, K7MRK9_SOYBN, K7MWK5_SOYBN, K7N281_SOYBN
Mixed, incl. BED zinc finger, and Harbinger transposase-derived nuclease domain: A0A0R0FBB8, A0A0R0FP77, A0A0R0GDT5, A0A0R0K953, A0A0R0KKL2, K7KJY6_SOYBN, K7MRK9_SOYBN, K7N281_SOYBN
Harbinger transposase-derived nuclease domain, and hAT-like transposase, RNase-H fold: A0A0R0G463, A0A0R0JUU4, A0A0R0KID8, A0A0R0L5H2, K7MWK5_SOYBN
Harbinger transposase-derived nuclease domain, and hAT-like transposase, RNase-H fold: A0A0R0FC38, A0A0R0GAB1, A0A0R0GC87, A0A0R0GCI2, A0A0R0ISQ7, A0A0R0L3Z7, A0A0R0L8K5, A0A0R0LFI4, A0A0R0LJV4, K7K3E4_SOYBN, K7L8Q9_SOYBN
Harbinger transposase-derived nuclease domain, and hAT-like transposase, RNase-H fold: A0A0R0FC38, A0A0R0GC87, A0A0R0L8K5, A0A0R0LFI4, A0A0R0LJV4
Harbinger transposase-derived nuclease domain, and FCERI mediated MAPK activation: A0A0R0E9D9, A0A0R0EIH9, A0A0R0F1K2, A0A0R0G9E4, A0A0R0HI30, A0A0R0I5A0, A0A0R0JCF1, A0A0R0JSK8, A0A0R0JV18, A0A0R0JZU2, A0A0R0L8X8
Harbinger transposase-derived nuclease domain, and FCERI mediated MAPK activation: A0A0R0F1K2, A0A0R0G9E4, A0A0R0I5A0, A0A0R0JSK8, A0A0R0JZU2, A0A0R0L8X8
Mixed, incl. LIM-domain binding protein, and MULE transposase domain: LOC100811885, LOC100799771, LOC100814281, I1JIP9_SOYBN, I1JYY1_SOYBN, I1K811_SOYBN, I1KPC1_SOYBN, I1LXA8_SOYBN, I1M740_SOYBN, I1M7C5_SOYBN, I1MAE2_SOYBN, I1N144_SOYBN, I1NA46_SOYBN, I1NE48_SOYBN, K7L884_SOYBN, K7LLH0_SOYBN, BZIP28, Q00M88_SOYBN
